DUMP biosynthesis in Clostridium acidisoli DSM 12555

Class: Pyrimidine metabolism. Proteins placed by automatic annotation (unreviewed entries).

Sub-pathway: dUMP from dCTP
Step 1 of 1: dCTP deaminase (dUMP-forming) (EC 3.5.4.30). Genes: dcd (SAMN02745134_01270, A0A1W1XBZ3)
  dCTP + 2 H2O = dUMP + NH4(+) + diphosphate [RHEA:19205]

Sub-pathway: dUMP from dCTP (dUTP route)
Step 2 of 2: dUTP diphosphatase (EC 3.6.1.23). Genes: dut (SAMN02745134_01208, A0A1W1XB35)
  dUTP + H2O = dUMP + diphosphate + H(+) [RHEA:10248]
